Organism: Glycine max
Source: MapMan bin assignment (MapMan store resource 533)

Component SGF11 (2):
- LOC100802564 (ataxin-7-like protein 3-like)
- LOC100798460 (ataxin-7-like protein 3-like)

Component UBP22 (4):
- LOC100789632 (ubiquitin C-terminal hydrolase 22)
- LOC100796312 (ubiquitin C-terminal hydrolase 22)
- LOC100806347 (ubiquitin C-terminal hydrolase 22)
- LOC100819341 (ubiquitin C-terminal hydrolase 22)

Component SUS1/ENY2 (2):
- LOC100500039 (transcription and mRNA export factor ENY2)
- LOC100527713 (uncharacterized LOC100527713)

MapMan bin: RNA biosynthesis > RNA polymerase II-dependent transcription > transcription co-activation > SAGA complex > DUB histone deubiquitinating module
Identifier: 15.3.4.3.2
Parent bin: RNA biosynthesis > RNA polymerase II-dependent transcription > transcription co-activation > SAGA complex
Child terms with annotated genes: RNA biosynthesis > RNA polymerase II-dependent transcription > transcription co-activation > SAGA complex > DUB histone deubiquitinating module > component SGF11 (2); RNA biosynthesis > RNA polymerase II-dependent transcription > transcription co-activation > SAGA complex > DUB histone deubiquitinating module > component UBP22 (4); RNA biosynthesis > RNA polymerase II-dependent transcription > transcription co-activation > SAGA complex > DUB histone deubiquitinating module > component SUS1/ENY2 (2)
